AGORA2 Bacteroides intestinalis 341 DSM 17393: Glycerophospholipid metabolism
Organism: Bacteroides intestinalis 341 DSM 17393
123 reactions and 20 genes.

1. 1-tetradecanoyl-sn-glycerol 3-phosphate O-acyltransferase (n-C12:0), EC 2.3.1.51
   1-acyl-sn-glycerol 3-phosphate(2-) + Dodecanoyl-ACP (n-C12:0ACP) → acyl carrier protein + 1,2-didodecanoyl-sn-glycerol 3-phosphate  (cytosol)
   Genes: 471870.8.peg.2729

2. 2-methylbutanoyl-CoA[acyl-carrier-protein] transferase, EC 2.3.1.180
   2-methylbutanoyl-CoA(4-) + acyl carrier protein ⇌ 2-methylbutanoyl-ACP,2-methylbutyryl-ACP + CoA  (cytosol)
   Genes: 471870.8.peg.2048

3. 14-methyl-hexa-decanoyl-ACP[acyl-carrier-protein] transferase, EC 2.3.1.180
   14-methyl-hexa-decanoyl-ACP + CoA ⇌ acyl carrier protein + fa12coa,Anteiso-C17:0 CoA Anteisoheptadecanoyl-CoA  (cytosol)
   Genes: 471870.8.peg.2048

4. 12-methyl-tetra-decanoyl-ACP[acyl-carrier-protein] transferase, EC 2.3.1.180
   12-methyl-tetra-decanoyl-ACP + CoA ⇌ acyl carrier protein + fa4coa,Anteiso-C15:0 CoA Anteisopentadecanoyl-CoA  (cytosol)
   Genes: 471870.8.peg.2048

5. 2-methylpropionyl-CoA[acyl-carrier-protein] transferase, EC 2.3.1.180
   acyl carrier protein + isobutyryl-CoA(4-) ⇌ 2-methylpropionyl-ACP,isobutyryl-ACP + CoA  (cytosol)
   Genes: 471870.8.peg.2048

6. 14-methyl-pentadecanoyl-ACP[acyl-carrier-protein] transferase, EC 2.3.1.180
   14-methyl-pentadecanoyl-ACP + CoA ⇌ acyl carrier protein + fa6coa,Iso-C16:0 CoA Isohexadecanoyl-CoA  (cytosol)
   Genes: 471870.8.peg.2048

7. 15-methyl-hexa-decanoyl-ACP[acyl-carrier-protein] transferase, EC 2.3.1.180
   15-methyl-hexa-decanoyl-ACP + CoA ⇌ acyl carrier protein + fa11coa, Iso-C17:0 CoA Isoheptadecanoyl-CoA  (cytosol)
   Genes: 471870.8.peg.2048

8. 13-methyl-tetra-decanoyl-ACP[acyl-carrier-protein] transferase, EC 2.3.1.180
   13-methyl-tetra-decanoyl-ACP + CoA ⇌ acyl carrier protein + fa3coa,Iso-C15:0 CoA Isopentadecanoyl-CoA  (cytosol)
   Genes: 471870.8.peg.2048

9. 12-methyl-tridecanoyl-ACP[acyl-carrier-protein] transferase, EC 2.3.1.180
   12-methyl-tridecanoyl-ACP + CoA ⇌ acyl carrier protein + fa1coa,Iso-C14:0 CoA Isotetradecanoyl-CoA  (cytosol)
   Genes: 471870.8.peg.2048

10. 3-methylbutanoyl-CoA[acyl-carrier-protein] transferase, EC 2.3.1.180
   acyl carrier protein + Isovaleryl-CoA ⇌ 3-methylbutanoyl-ACP,isovaleryl-ACP + CoA  (cytosol)
   Genes: 471870.8.peg.2048

11. hexadecanoyl-ACP[acyl-carrier-protein] transferase, EC 2.3.1.180
   CoA + Palmitoyl-ACP (n-C16:0ACP) ⇌ acyl carrier protein + Palmitoyl-CoA (n-C16:0CoA)  (cytosol)
   Genes: 471870.8.peg.2048

12. stearyl-ACP[acyl-carrier-protein] transferase, EC 2.3.1.180
   CoA + Octadecanoyl-ACP (n-C18:0ACP) ⇌ acyl carrier protein + Stearoyl-CoA (n-C18:0CoA)  (cytosol)
   Genes: 471870.8.peg.2048

13. tetradecanoyl-ACP[acyl-carrier-protein] transferase, EC 2.3.1.180
   CoA + Myristoyl-ACP (n-C14:0ACP) ⇌ acyl carrier protein + Tetradecanoyl-CoA (n-C14:0CoA)  (cytosol)
   Genes: 471870.8.peg.2048

14. myristoyl-1-acylglycerol-3-phosphate O-acyltransferase, EC 2.3.1.51
   1-tetradecanoyl-sn-glycerol 3-phosphate + Tetradecanoyl-CoA (n-C14:0CoA) → CoA + 1,2-ditetradecanoyl-sn-glycerol 3-phosphate  (cytosol)
   Genes: 471870.8.peg.2729

15. CDP-diacylglycerol synthetase (n-C14:0), EC 2.7.7.41
   CTP + H+ + 1,2-ditetradecanoyl-sn-glycerol 3-phosphate → CDP-1,2-ditetradecanoylglycerol + Diphosphate  (cytosol)
   Genes: 471870.8.peg.4276

16. Phosphatidylglycerol synthase (n-C14:0), EC 2.7.8.5
   CDP-1,2-ditetradecanoylglycerol + Glycerol 3-phosphate → CMP + H+ + Phosphatidylglycerophosphate (ditetradecanoyl, n-C14:0)  (cytosol)
   Genes: 471870.8.peg.2755

17. phosphatidylglycerol phosphate phosphatase (n-C14:0), EC 3.1.3.27
   H2O + Phosphatidylglycerophosphate (ditetradecanoyl, n-C14:0) → Phosphatidylglycerol (ditetradecanoyl, n-C14:0) + phosphate  (cytosol)
   Genes: 471870.8.peg.2757

18. myristoyl-cardiolipin synthase, EC 2.7.8.-
   2 Phosphatidylglycerol (ditetradecanoyl, n-C14:0) ⇌ cardiolipin (tetratetradecanoyl, n-C14:0) + Glycerol  (cytosol)
   Genes: 471870.8.peg.4325 or 471870.8.peg.4718

19. palmitoyl-cardiolipin synthase, EC 2.7.8.-
   2 Phosphatidylglycerol (dihexadecanoyl, n-C16:0) ⇌ cardiolipin (tetrahexadecanoyl, n-C16:0) + Glycerol  (cytosol)
   Genes: 471870.8.peg.4325 or 471870.8.peg.4718

20. stearoyl-cardiolipin synthase, EC 2.7.8.-
   2 Phosphatidylglycerol (dioctadecanoyl, n-C18:0) ⇌ cardiolipin (tetraoctadecanoyl, n-C18:0) + Glycerol  (cytosol)
   Genes: 471870.8.peg.4325 or 471870.8.peg.4718

21. anteisopentadecanoyl-cardiolipin synthase, EC 2.7.8.-
   2 Phosphatidylglycerol (12-methyl-tetradecanoyl, anteiso-C15) ⇌ cardiolipin (12-methyl-tetradecanoyl, anteiso-C15) + Glycerol  (cytosol)
   Genes: 471870.8.peg.4325 or 471870.8.peg.4718

22. anteisoheptadecanoyl-cardiolipin synthase, EC 2.7.8.-
   2 Phosphatidylglycerol (14-methyl-hexadecanoyl, anteiso-C17) ⇌ cardiolipin (14-methyl-hexadecanoyl, anteiso-C17) + Glycerol  (cytosol)
   Genes: 471870.8.peg.4325 or 471870.8.peg.4718

23. isotetradecanoyl-cardiolipin synthase, EC 2.7.8.-
   2 Phosphatidylglycerol (12-methyltridecanoyl, iso-C14) ⇌ cardiolipin (12-methyl-tridecanoyl, iso-C14) + Glycerol  (cytosol)
   Genes: 471870.8.peg.4325 or 471870.8.peg.4718

24. isopentadecanoyl-cardiolipin synthase, EC 2.7.8.-
   2 Phosphatidylglycerol (13-methyltetradecanoyl, iso-C15) ⇌ cardiolipin (13-methyl-tetradecanoyl, iso-C15) + Glycerol  (cytosol)
   Genes: 471870.8.peg.4325 or 471870.8.peg.4718

25. isohexadecanoyl-cardiolipin synthase, EC 2.7.8.-
   2 Phosphatidylglycerol (14-methylpentadecanoyl, iso-C16) ⇌ cardiolipin (14-methyl-pentadecanoyl, iso-C16) + Glycerol  (cytosol)
   Genes: 471870.8.peg.4325 or 471870.8.peg.4718

26. isoheptadecanoyl-cardiolipin synthase, EC 2.7.8.-
   2 Phosphatidylglycerol (15-methyl-hexadecanoyl, iso-C17) ⇌ cardiolipin (15-methyl-hexadecanoyl, iso-C17) + Glycerol  (cytosol)
   Genes: 471870.8.peg.4325 or 471870.8.peg.4718

27. Phosphatidylserine syntase (n-C14:0), EC 2.7.8.8
   CDP-1,2-ditetradecanoylglycerol + L-serine → CMP + H+ + phosphatidylserine (ditetradecanoyl, n-C14:0)  (cytosol)
   Genes: 471870.8.peg.4365

28. Phosphatidylserine decarboxylase (n-C14:0), EC 4.1.1.65
   H+ + phosphatidylserine (ditetradecanoyl, n-C14:0) → CO2 + phosphatidylethanolamine (ditetradecanoyl, n-C14:0)  (cytosol)
   Genes: 471870.8.peg.4364

29. stearoyl-1-acylglycerol-3-phosphate O-acyltransferase, EC 2.3.1.51
   1-octadecanoyl-sn-glycerol 3-phosphate + Stearoyl-CoA (n-C18:0CoA) → CoA + 1,2-dioctadecanoyl-sn-glycerol 3-phosphate  (cytosol)
   Genes: 471870.8.peg.2729

30. CDP-diacylglycerol synthetase (n-C18:0), EC 2.7.7.41
   CTP + H+ + 1,2-dioctadecanoyl-sn-glycerol 3-phosphate → CDP-1,2-dioctadecanoylglycerol + Diphosphate  (cytosol)
   Genes: 471870.8.peg.4276

31. Phosphatidylglycerol synthase (n-C18:0), EC 2.7.8.5
   CDP-1,2-dioctadecanoylglycerol + Glycerol 3-phosphate → CMP + H+ + Phosphatidylglycerophosphate (dioctadecanoyl, n-C18:0)  (cytosol)
   Genes: 471870.8.peg.2755

32. phosphatidylglycerol phosphate phosphatase (n-C18:0), EC 3.1.3.27
   H2O + Phosphatidylglycerophosphate (dioctadecanoyl, n-C18:0) → Phosphatidylglycerol (dioctadecanoyl, n-C18:0) + phosphate  (cytosol)
   Genes: 471870.8.peg.2757

33. Phosphatidylserine syntase (n-C18:0), EC 2.7.8.8
   CDP-1,2-dioctadecanoylglycerol + L-serine → CMP + H+ + phosphatidylserine (dioctadecanoyl, n-C18:0)  (cytosol)
   Genes: 471870.8.peg.4365

34. Phosphatidylserine decarboxylase (n-C18:0), EC 4.1.1.65
   H+ + phosphatidylserine (dioctadecanoyl, n-C18:0) → CO2 + phosphatidylethanolamine (dioctadecanoyl, n-C18:0)  (cytosol)
   Genes: 471870.8.peg.4364

35. palmitoyl-1-acylglycerol-3-phosphate O-acyltransferase, EC 2.3.1.51
   1-hexadecanoyl-sn-glycerol 3-phosphate + Palmitoyl-CoA (n-C16:0CoA) → CoA + 1,2-dihexadecanoyl-sn-glycerol 3-phosphate  (cytosol)
   Genes: 471870.8.peg.2729

36. CDP-diacylglycerol synthetase (n-C16:0), EC 2.7.7.41
   CTP + H+ + 1,2-dihexadecanoyl-sn-glycerol 3-phosphate → CDP-1,2-dihexadecanoylglycerol + Diphosphate  (cytosol)
   Genes: 471870.8.peg.4276

37. Phosphatidylglycerol synthase (n-C16:0), EC 2.7.8.5
   CDP-1,2-dihexadecanoylglycerol + Glycerol 3-phosphate → CMP + H+ + Phosphatidylglycerophosphate (dihexadecanoyl, n-C16:0)  (cytosol)
   Genes: 471870.8.peg.2755

38. phosphatidylglycerol phosphate phosphatase (n-C16:0), EC 3.1.3.27
   H2O + Phosphatidylglycerophosphate (dihexadecanoyl, n-C16:0) → Phosphatidylglycerol (dihexadecanoyl, n-C16:0) + phosphate  (cytosol)
   Genes: 471870.8.peg.2757

39. Phosphatidylserine syntase (n-C16:0), EC 2.7.8.8
   CDP-1,2-dihexadecanoylglycerol + L-serine → CMP + H+ + phosphatidylserine (dihexadecanoyl, n-C16:0)  (cytosol)
   Genes: 471870.8.peg.4365

40. Phosphatidylserine decarboxylase (n-C16:0), EC 4.1.1.65
   H+ + phosphatidylserine (dihexadecanoyl, n-C16:0) → CO2 + phosphatidylethanolamine (dihexadecanoyl, n-C16:0)  (cytosol)
   Genes: 471870.8.peg.4364

41. isotetradecanoyl-1-acylglycerol-3-phosphate O-acyltransferase, EC 2.3.1.51
   1-isotetradecanoyl-sn-glycerol 3-phosphate (12-methyl-tridecanoyl, iso-C14) + fa1coa,Iso-C14:0 CoA Isotetradecanoyl-CoA → CoA + H+ + 1,2-diisotetradecanoyl-sn-glycerol 3-phosphate (12-methyl-tridecanoyl, iso-C14)  (cytosol)
   Genes: 471870.8.peg.2729

42. isotetradecanoyl-phosphatidate cytidylyltransferase, EC 2.7.7.41
   CTP + H+ + 1,2-diisotetradecanoyl-sn-glycerol 3-phosphate (12-methyl-tridecanoyl, iso-C14) → CDP-1,2-diisotetradecanoylglycerol (12-methyl-tridecanoyl, iso-C14) + Diphosphate  (cytosol)
   Genes: 471870.8.peg.4276

43. isotetradecanoyl-CDPdiacylglycerolsn-glycerol-3-phosphate 3-phosphatidyltransferase, EC 2.7.8.5
   CDP-1,2-diisotetradecanoylglycerol (12-methyl-tridecanoyl, iso-C14) + Glycerol 3-phosphate → CMP + H+ + Phosphatidylglycerophosphate (12-methyltridecanoyl, iso-C14)  (cytosol)
   Genes: 471870.8.peg.2755

44. isotetradecanoyl-Phosphatidylglycerophosphate phosphohydrolase, EC 3.1.3.27
   H2O + Phosphatidylglycerophosphate (12-methyltridecanoyl, iso-C14) → Phosphatidylglycerol (12-methyltridecanoyl, iso-C14) + phosphate  (cytosol)
   Genes: 471870.8.peg.2757

45. isotetradecanoyl-CDPdiacylglycerol-serine O-phosphatidyltransferase, EC 2.7.8.8
   CDP-1,2-diisotetradecanoylglycerol (12-methyl-tridecanoyl, iso-C14) + L-serine → CMP + H+ + Phosphatidylserine (12-methyl-tridecanoyl, iso-C14)  (cytosol)
   Genes: 471870.8.peg.4365

46. isotetradecanoyl-phosphatidylserine decarboxylase, EC 4.1.1.65
   H+ + Phosphatidylserine (12-methyl-tridecanoyl, iso-C14) → CO2 + Phosphatidylethanolamine (12-methyl-tridecanoyl, iso-C14)  (cytosol)
   Genes: 471870.8.peg.4364

47. isopentadecanoyl-1-acylglycerol-3-phosphate O-acyltransferase, EC 2.3.1.51
   1-isopentadecanoyl-sn-glycerol 3-phosphate (13-methyl-tetradecanoyl, iso-C15) + fa3coa,Iso-C15:0 CoA Isopentadecanoyl-CoA → CoA + H+ + 1,2-diisopentadecanoyl-sn-glycerol 3-phosphate (13-methyl-tetradecanoyl, iso-C15)  (cytosol)
   Genes: 471870.8.peg.2729

48. isopentadecanoyl-phosphatidate cytidylyltransferase, EC 2.7.7.41
   CTP + H+ + 1,2-diisopentadecanoyl-sn-glycerol 3-phosphate (13-methyl-tetradecanoyl, iso-C15) → CDP-1,2-diisopentadecanoylglycerol (13-methyl-tetradecanoyl, iso-C15) + Diphosphate  (cytosol)
   Genes: 471870.8.peg.4276

49. isopentadecanoyl-CDPdiacylglycerolsn-glycerol-3-phosphate 3-phosphatidyltransferase, EC 2.7.8.5
   CDP-1,2-diisopentadecanoylglycerol (13-methyl-tetradecanoyl, iso-C15) + Glycerol 3-phosphate → CMP + H+ + Phosphatidylglycerophosphate (13-methyltetradecanoyl, iso-C15)  (cytosol)
   Genes: 471870.8.peg.2755

50. isopentadecanoyl-Phosphatidylglycerophosphate phosphohydrolase, EC 3.1.3.27
   H2O + Phosphatidylglycerophosphate (13-methyltetradecanoyl, iso-C15) → Phosphatidylglycerol (13-methyltetradecanoyl, iso-C15) + phosphate  (cytosol)
   Genes: 471870.8.peg.2757

51. isopentadecanoyl-CDPdiacylglycerol-serine O-phosphatidyltransferase, EC 2.7.8.8
   CDP-1,2-diisopentadecanoylglycerol (13-methyl-tetradecanoyl, iso-C15) + L-serine → CMP + H+ + Phosphatidylserine (13-methyl-tetradecanoyl, iso-C15)  (cytosol)
   Genes: 471870.8.peg.4365

52. isopentadecanoyl-phosphatidylserine decarboxylase, EC 4.1.1.65
   H+ + Phosphatidylserine (13-methyl-tetradecanoyl, iso-C15) → CO2 + Phosphatidylethanolamine (13-methyl-tetradecanoyl, iso-C15)  (cytosol)
   Genes: 471870.8.peg.4364

53. isoheptadecanoyl-1-acylglycerol-3-phosphate O-acyltransferase, EC 2.3.1.51
   1-isoheptadecanoyl-sn-glycerol 3-phosphate (15-methyl-hexadecanoyl, iso-C17) + fa11coa, Iso-C17:0 CoA Isoheptadecanoyl-CoA → CoA + 1,2-diisoheptadecanoyl-sn-glycerol 3-phosphate (15-methyl-hexadecanoyl, iso-C17)  (cytosol)
   Genes: 471870.8.peg.2729

54. isoheptadecanoyl-phosphatidate cytidylyltransferase, EC 2.7.7.41
   CTP + H+ + 1,2-diisoheptadecanoyl-sn-glycerol 3-phosphate (15-methyl-hexadecanoyl, iso-C17) → CDP-1,2-diisoheptadecanoylglycerol (15-methyl-hexadecanoyl, iso-C17) + Diphosphate  (cytosol)
   Genes: 471870.8.peg.4276

55. isoheptadecanoyl-CDPdiacylglycerolsn-glycerol-3-phosphate 3-phosphatidyltransferase, EC 2.7.8.5
   CDP-1,2-diisoheptadecanoylglycerol (15-methyl-hexadecanoyl, iso-C17) + Glycerol 3-phosphate → CMP + H+ + Phosphatidylglycerophosphate (15-methyl-hexadecanoyl, iso-C17)  (cytosol)
   Genes: 471870.8.peg.2755

56. isoheptadecanoyl-Phosphatidylglycerophosphate phosphohydrolase, EC 3.1.3.27
   H2O + Phosphatidylglycerophosphate (15-methyl-hexadecanoyl, iso-C17) → Phosphatidylglycerol (15-methyl-hexadecanoyl, iso-C17) + phosphate  (cytosol)
   Genes: 471870.8.peg.2757

57. isoheptadecanoyl-CDPdiacylglycerol-serine O-phosphatidyltransferase, EC 2.7.8.8
   CDP-1,2-diisoheptadecanoylglycerol (15-methyl-hexadecanoyl, iso-C17) + L-serine → CMP + H+ + Phosphatidylserine (15-methyl-hexadecanoyl, iso-C17)  (cytosol)
   Genes: 471870.8.peg.4365

58. isoheptadecanoyl-phosphatidylserine decarboxylase, EC 4.1.1.65
   H+ + Phosphatidylserine (15-methyl-hexadecanoyl, iso-C17) → CO2 + Phosphatidylethanolamine (15-methyl-hexadecanoyl, iso-C17)  (cytosol)
   Genes: 471870.8.peg.4364

59. isohexadecanoyl-1-acylglycerol-3-phosphate O-acyltransferase, EC 2.3.1.51
   1-isohexadecanoyl-sn-glycerol 3-phosphate (14-methyl-pentadecanoyl, iso-C16) + fa6coa,Iso-C16:0 CoA Isohexadecanoyl-CoA → CoA + H+ + 1,2-diisohexadecanoyl-sn-glycerol 3-phosphate (14-methyl-pentadecanoyl, iso-C16)  (cytosol)
   Genes: 471870.8.peg.2729

60. isohexadecanoyl-phosphatidate cytidylyltransferase, EC 2.7.7.41
   CTP + H+ + 1,2-diisohexadecanoyl-sn-glycerol 3-phosphate (14-methyl-pentadecanoyl, iso-C16) → CDP-1,2-diisohexadecanoylglycerol (14-methyl-pentadecanoyl, iso-C16) + Diphosphate  (cytosol)
   Genes: 471870.8.peg.4276

61. isohexadecanoyl-CDPdiacylglycerolsn-glycerol-3-phosphate 3-phosphatidyltransferase, EC 2.7.8.5
   CDP-1,2-diisohexadecanoylglycerol (14-methyl-pentadecanoyl, iso-C16) + Glycerol 3-phosphate → CMP + H+ + Phosphatidylglycerophosphate (14-methylpentadecanoyl, iso-C16)  (cytosol)
   Genes: 471870.8.peg.2755

62. isohexadecanoyl-Phosphatidylglycerophosphate phosphohydrolase, EC 3.1.3.27
   H2O + Phosphatidylglycerophosphate (14-methylpentadecanoyl, iso-C16) → Phosphatidylglycerol (14-methylpentadecanoyl, iso-C16) + phosphate  (cytosol)
   Genes: 471870.8.peg.2757

63. isohexadecanoyl-CDPdiacylglycerol-serine O-phosphatidyltransferase, EC 2.7.8.8
   CDP-1,2-diisohexadecanoylglycerol (14-methyl-pentadecanoyl, iso-C16) + L-serine → CMP + H+ + Phosphatidylserine (14-methyl-pentadecanoyl, iso-C16)  (cytosol)
   Genes: 471870.8.peg.4365

64. isohexadecanoyl-phosphatidylserine decarboxylase, EC 4.1.1.65
   H+ + Phosphatidylserine (14-methyl-pentadecanoyl, iso-C16) → CO2 + Phosphatidylethanolamine (14-methyl-pentadecanoyl, iso-C16)  (cytosol)
   Genes: 471870.8.peg.4364

65. anteisopentadecanoyl-1-acylglycerol-3-phosphate O-acyltransferase, EC 2.3.1.51
   1-anteisopentadecanoyl-sn-glycerol 3-phosphate (12-methyl-tetradecanoyl, anteiso-C15) + fa4coa,Anteiso-C15:0 CoA Anteisopentadecanoyl-CoA → CoA + H+ + 1,2-dianteisopentadecanoyl-sn-glycerol 3-phosphate (12-methyl-tetradecanoyl, anteiso-C15)  (cytosol)
   Genes: 471870.8.peg.2729

66. anteisopentadecanoyl-phosphatidate cytidylyltransferase, EC 2.7.7.41
   CTP + H+ + 1,2-dianteisopentadecanoyl-sn-glycerol 3-phosphate (12-methyl-tetradecanoyl, anteiso-C15) → CDP-1,2-dianteisopentadecanoylglycerol (12-methyl-tetradecanoyl, anteiso-C15) + Diphosphate  (cytosol)
   Genes: 471870.8.peg.4276

67. anteisopentadecanoyl-CDPdiacylglycerolsn-glycerol-3-phosphate 3-phosphatidyltransferase, EC 2.7.8.5
   CDP-1,2-dianteisopentadecanoylglycerol (12-methyl-tetradecanoyl, anteiso-C15) + Glycerol 3-phosphate → CMP + H+ + Phosphatidylglycerophosphate (12-methyl-tetradecanoyl, anteiso-C15)  (cytosol)
   Genes: 471870.8.peg.2755

68. anteisopentadecanoyl-Phosphatidylglycerophosphate phosphohydrolase, EC 3.1.3.27
   H2O + Phosphatidylglycerophosphate (12-methyl-tetradecanoyl, anteiso-C15) → Phosphatidylglycerol (12-methyl-tetradecanoyl, anteiso-C15) + phosphate  (cytosol)
   Genes: 471870.8.peg.2757

69. anteisopentadecanoyl-CDPdiacylglycerol-serine O-phosphatidyltransferase, EC 2.7.8.8
   CDP-1,2-dianteisopentadecanoylglycerol (12-methyl-tetradecanoyl, anteiso-C15) + L-serine → CMP + H+ + Phosphatidylserine (12-methyl-tetradecanoyl, anteiso-C15)  (cytosol)
   Genes: 471870.8.peg.4365

70. anteisopentadecanoyl-phosphatidylserine decarboxylase, EC 4.1.1.65
   H+ + Phosphatidylserine (12-methyl-tetradecanoyl, anteiso-C15) → CO2 + Phosphatidylethanolamine (12-methyl-tetradecanoyl, anteiso-C15)  (cytosol)
   Genes: 471870.8.peg.4364

71. anteisoheptadecanoyl-1-acylglycerol-3-phosphate O-acyltransferase, EC 2.3.1.51
   1-anteisoheptadecanoyl-sn-glycerol 3-phosphate (14-methyl-hexadecanoyl, anteiso-C17) + fa12coa,Anteiso-C17:0 CoA Anteisoheptadecanoyl-CoA → CoA + 1,2-dianteisoheptadecanoyl-sn-glycerol 3-phosphate (14-methyl-hexadecanoyl, anteiso-C17)  (cytosol)
   Genes: 471870.8.peg.2729

72. anteisoheptadecanoyl-phosphatidate cytidylyltransferase, EC 2.7.7.41
   CTP + H+ + 1,2-dianteisoheptadecanoyl-sn-glycerol 3-phosphate (14-methyl-hexadecanoyl, anteiso-C17) → CDP-1,2-dianteisoheptadecanoylglycerol (14-methyl-hexadecanoyl, anteiso-C17) + Diphosphate  (cytosol)
   Genes: 471870.8.peg.4276

73. anteisoheptadecanoyl-CDPdiacylglycerolsn-glycerol-3-phosphate 3-phosphatidyltransferase, EC 2.7.8.5
   CDP-1,2-dianteisoheptadecanoylglycerol (14-methyl-hexadecanoyl, anteiso-C17) + Glycerol 3-phosphate → CMP + H+ + Phosphatidylglycerophosphate (14-methyl-hexadecanoyl, anteiso-C17)  (cytosol)
   Genes: 471870.8.peg.2755

74. anteisoheptadecanoyl-Phosphatidylglycerophosphate phosphohydrolase, EC 3.1.3.27
   H2O + Phosphatidylglycerophosphate (14-methyl-hexadecanoyl, anteiso-C17) → Phosphatidylglycerol (14-methyl-hexadecanoyl, anteiso-C17) + phosphate  (cytosol)
   Genes: 471870.8.peg.2757

75. anteisoheptadecanoyl-CDPdiacylglycerol-serine O-phosphatidyltransferase, EC 2.7.8.8
   CDP-1,2-dianteisoheptadecanoylglycerol (14-methyl-hexadecanoyl, anteiso-C17) + L-serine → CMP + H+ + Phosphatidylserine (14-methyl-hexadecanoyl, anteiso-C17)  (cytosol)
   Genes: 471870.8.peg.4365

76. anteisoheptadecanoyl-phosphatidylserine decarboxylase, EC 4.1.1.65
   H+ + Phosphatidylserine (14-methyl-hexadecanoyl, anteiso-C17) → CO2 + Phosphatidylethanolamine (14-methyl-hexadecanoyl, anteiso-C17)  (cytosol)
   Genes: 471870.8.peg.4364

77. CDP-diacylglycerol synthetase (n-C12:0), EC 2.7.7.41
   CTP + H+ + 1,2-didodecanoyl-sn-glycerol 3-phosphate → CDP-1,2-didodecanoylglycerol + Diphosphate  (cytosol)
   Genes: 471870.8.peg.4276

78. Phosphatidylglycerol synthase (n-C12:0), EC 2.7.8.5
   CDP-1,2-didodecanoylglycerol + Glycerol 3-phosphate → CMP + H+ + Phosphatidylglycerophosphate (didodecanoyl, n-C12:0)  (cytosol)
   Genes: 471870.8.peg.2755

79. phosphatidylglycerol phosphate phosphatase (n-C14:0), EC 3.1.3.27
   H2O + Phosphatidylglycerophosphate (didodecanoyl, n-C12:0) → Phosphatidylglycerol (didodecanoyl, n-C12:0) + phosphate  (cytosol)
   Genes: 471870.8.peg.2757

80. Phosphatidylserine syntase (n-C12:0), EC 2.7.8.8
   CDP-1,2-didodecanoylglycerol + L-serine → CMP + H+ + phosphatidylserine (didodecanoyl, n-C12:0)  (cytosol)
   Genes: 471870.8.peg.4365

81. Phosphatidylserine decarboxylase (n-C12:0), EC 4.1.1.65
   H+ + phosphatidylserine (didodecanoyl, n-C12:0) → CO2 + phosphatidylethanolamine (didodecanoyl, n-C12:0)  (cytosol)
   Genes: 471870.8.peg.4364

82. 1-tetradecanoyl-sn-glycerol 3-phosphate O-acyltransferase (n-C14:0), EC 2.3.1.51
   1-tetradecanoyl-sn-glycerol 3-phosphate + Myristoyl-ACP (n-C14:0ACP) → acyl carrier protein + 1,2-ditetradecanoyl-sn-glycerol 3-phosphate  (cytosol)
   Genes: 471870.8.peg.2729

83. 1-tetradec-7-enoyl-sn-glycerol 3-phosphate O-acyltransferase (n-C14:1), EC 2.3.1.51
   1-tetradec-7-enoyl-sn-glycerol 3-phosphate + cis-tetradec-7-enoyl-[acyl-carrier protein] (n-C14:1) → acyl carrier protein + 1,2-ditetradec-7-enoyl-sn-glycerol 3-phosphate  (cytosol)
   Genes: 471870.8.peg.2729

84. CDP-diacylglycerol synthetase (n-C14:1), EC 2.7.7.41
   CTP + H+ + 1,2-ditetradec-7-enoyl-sn-glycerol 3-phosphate → CDP-1,2-ditetradec-7-enoylglycerol + Diphosphate  (cytosol)
   Genes: 471870.8.peg.4276

85. Phosphatidylglycerol synthase (n-C14:1), EC 2.7.8.5
   CDP-1,2-ditetradec-7-enoylglycerol + Glycerol 3-phosphate → CMP + H+ + Phosphatidylglycerophosphate (ditetradec-7-enoyl, n-C14:1)  (cytosol)
   Genes: 471870.8.peg.2755

86. phosphatidylglycerol phosphate phosphatase (n-C14:1), EC 3.1.3.27
   H2O + Phosphatidylglycerophosphate (ditetradec-7-enoyl, n-C14:1) → Phosphatidylglycerol (ditetradec-7-enoyl, n-C14:1) + phosphate  (cytosol)
   Genes: 471870.8.peg.2757

87. Phosphatidylserine syntase (n-C14:1), EC 2.7.8.8
   CDP-1,2-ditetradec-7-enoylglycerol + L-serine → CMP + H+ + phosphatidylserine (ditetradec-7-enoyl, n-C14:1)  (cytosol)
   Genes: 471870.8.peg.4365

88. Phosphatidylserine decarboxylase (n-C14:1), EC 4.1.1.65
   H+ + phosphatidylserine (ditetradec-7-enoyl, n-C14:1) → CO2 + phosphatidylethanolamine (ditetradec-7-enoyl, n-C14:1)  (cytosol)
   Genes: 471870.8.peg.4364

89. 1-hexadecanoyl-sn-glycerol 3-phosphate O-acyltransferase (n-C16:0), EC 2.3.1.51
   1-hexadecanoyl-sn-glycerol 3-phosphate + Palmitoyl-ACP (n-C16:0ACP) → acyl carrier protein + 1,2-dihexadecanoyl-sn-glycerol 3-phosphate  (cytosol)
   Genes: 471870.8.peg.2729

90. 1-hexadec-7-enoyl-sn-glycerol 3-phosphate O-acyltransferase (n-C16:1), EC 2.3.1.51
   1-hexadec-9-enoyl-sn-glycerol 3-phosphate + cis-hexadec-9-enoyl-[acyl-carrier protein] (n-C16:1) → acyl carrier protein + 1,2-dihexadec-9-enoyl-sn-glycerol 3-phosphate  (cytosol)
   Genes: 471870.8.peg.2729

91. CDP-diacylglycerol synthetase (n-C16:1), EC 2.7.7.41
   CTP + H+ + 1,2-dihexadec-9-enoyl-sn-glycerol 3-phosphate → CDP-1,2-dihexadec-9-enoylglycerol + Diphosphate  (cytosol)
   Genes: 471870.8.peg.4276

92. Phosphatidylglycerol synthase (n-C16:1), EC 2.7.8.5
   CDP-1,2-dihexadec-9-enoylglycerol + Glycerol 3-phosphate → CMP + H+ + Phosphatidylglycerophosphate (dihexadec-9-enoyl, n-C16:1)  (cytosol)
   Genes: 471870.8.peg.2755

93. phosphatidylglycerol phosphate phosphatase (n-C16:1), EC 3.1.3.27
   H2O + Phosphatidylglycerophosphate (dihexadec-9-enoyl, n-C16:1) → Phosphatidylglycerol (dihexadec-9-enoyl, n-C16:1) + phosphate  (cytosol)
   Genes: 471870.8.peg.2757

94. Phosphatidylserine syntase (n-C16:1), EC 2.7.8.8
   CDP-1,2-dihexadec-9-enoylglycerol + L-serine → CMP + H+ + phosphatidylserine (dihexadec-9-enoyl, n-C16:1)  (cytosol)
   Genes: 471870.8.peg.4365

95. Phosphatidylserine decarboxylase (n-C16:1), EC 4.1.1.65
   H+ + phosphatidylserine (dihexadec-9-enoyl, n-C16:1) → CO2 + phosphatidylethanolamine (dihexadec-9enoyl, n-C16:1)  (cytosol)
   Genes: 471870.8.peg.4364

96. 1-octadecanoyl-sn-glycerol 3-phosphate O-acyltransferase (n-C18:0), EC 2.3.1.51
   1-octadecanoyl-sn-glycerol 3-phosphate + Octadecanoyl-ACP (n-C18:0ACP) → acyl carrier protein + 1,2-dioctadecanoyl-sn-glycerol 3-phosphate  (cytosol)
   Genes: 471870.8.peg.2729

97. 1-octadec-7-enoyl-sn-glycerol 3-phosphate O-acyltransferase (n-C18:1), EC 2.3.1.51
   1-octadec-11-enoyl-sn-glycerol 3-phosphate + cis-octadec-11-enoyl-[acyl-carrier protein] (n-C18:1) → acyl carrier protein + 1,2-dioctadec-11-enoyl-sn-glycerol 3-phosphate  (cytosol)
   Genes: 471870.8.peg.2729

98. CDP-diacylglycerol synthetase (n-C18:1), EC 2.7.7.41
   CTP + H+ + 1,2-dioctadec-11-enoyl-sn-glycerol 3-phosphate → CDP-1,2-dioctadec-11-enoylglycerol + Diphosphate  (cytosol)
   Genes: 471870.8.peg.4276

99. Phosphatidylglycerol synthase (n-C18:1), EC 2.7.8.5
   CDP-1,2-dioctadec-11-enoylglycerol + Glycerol 3-phosphate → CMP + H+ + Phosphatidylglycerophosphate (dioctadec-11-enoyl, n-C18:1)  (cytosol)
   Genes: 471870.8.peg.2755

100. phosphatidylglycerol phosphate phosphatase (n-C18:1), EC 3.1.3.27
   H2O + Phosphatidylglycerophosphate (dioctadec-11-enoyl, n-C18:1) → Phosphatidylglycerol (dioctadec-11-enoyl, n-C18:1) + phosphate  (cytosol)
   Genes: 471870.8.peg.2757

101. Phosphatidylserine syntase (n-C18:1), EC 2.7.8.8
   CDP-1,2-dioctadec-11-enoylglycerol + L-serine → CMP + H+ + phosphatidylserine (dioctadec-11-enoyl, n-C18:1)  (cytosol)
   Genes: 471870.8.peg.4365

102. Phosphatidylserine decarboxylase (n-C18:1), EC 4.1.1.65
   H+ + phosphatidylserine (dioctadec-11-enoyl, n-C18:1) → CO2 + phosphatidylethanolamine (dioctadec-11-enoyl, n-C18:1)  (cytosol)
   Genes: 471870.8.peg.4364

103. 6-carboxyhexanoate-CoA ligase, EC 6.2.1.14
   ATP + CoA + Pimelate → AMP + Pimeloyl-CoA + Diphosphate  (cytosol)

104. diacylglycerol kinase (n-C12:0), EC 2.7.1.107
   1,2-Diacyl-sn-glycerol (didodecanoyl, n-C12:0) + ATP → ADP + H+ + 1,2-didodecanoyl-sn-glycerol 3-phosphate  (cytosol)
   Genes: 471870.8.peg.2156

105. diacylglycerol kinase (n-C14:0), EC 2.7.1.107
   1,2-Diacyl-sn-glycerol (ditetradecanoyl, n-C14:0) + ATP → ADP + H+ + 1,2-ditetradecanoyl-sn-glycerol 3-phosphate  (cytosol)
   Genes: 471870.8.peg.2156

106. diacylglycerol kinase (n-C14:1), EC 2.7.1.107
   1,2-Diacyl-sn-glycerol (ditetradec-7-enoyl, n-C14:1) + ATP → ADP + H+ + 1,2-ditetradec-7-enoyl-sn-glycerol 3-phosphate  (cytosol)
   Genes: 471870.8.peg.2156

107. diacylglycerol kinase (n-C16:0), EC 2.7.1.107
   1,2-Diacyl-sn-glycerol (dihexadecanoyl, n-C16:0) + ATP → ADP + H+ + 1,2-dihexadecanoyl-sn-glycerol 3-phosphate  (cytosol)
   Genes: 471870.8.peg.2156

108. diacylglycerol kinase (n-C16:1), EC 2.7.1.107
   1,2-Diacyl-sn-glycerol (dihexadec-9-enoyl, n-C16:1) + ATP → ADP + H+ + 1,2-dihexadec-9-enoyl-sn-glycerol 3-phosphate  (cytosol)
   Genes: 471870.8.peg.2156

109. diacylglycerol kinase (n-C18:0), EC 2.7.1.107
   1,2-Diacyl-sn-glycerol (dioctadecanoyl, n-C18:0) + ATP → ADP + H+ + 1,2-dioctadecanoyl-sn-glycerol 3-phosphate  (cytosol)
   Genes: 471870.8.peg.2156

110. diacylglycerol kinase (n-C18:1), EC 2.7.1.107
   1,2-Diacyl-sn-glycerol (dioctadec-11-enoyl, n-C18:1) + ATP → ADP + H+ + 1,2-dioctadec-11-enoyl-sn-glycerol 3-phosphate  (cytosol)
   Genes: 471870.8.peg.2156

111. Glycerophosphodiester Phosphodiesterase (Glycerophosphocholine), EC 3.1.4.2, 3.1.4.46
   sn-Glycero-3-phosphocholine + H2O → Choline + Glycerol 3-phosphate + H+  (cytosol)
   Genes: 471870.8.peg.1486 or 471870.8.peg.1795 or 471870.8.peg.2559 or 471870.8.peg.2782

112. Glycerol-3-Phosphate Dehydrogenase (NAD), EC 1.1.1.94
   Glycerol 3-phosphate + NAD+ ⇌ Dihydroxyacetone phosphate + H+ + NADH  (cytosol)
   Genes: 471870.8.peg.257

113. Alkaline Phosphatase, EC 3.1.3.1
   Dihydroxyacetone phosphate + H2O → glycerone + phosphate  (cytosol)
   Genes: 471870.8.peg.3901 or 471870.8.peg.626 or 471870.8.peg.656

114. dihydroxyacetone kinase, EC 2.7.1.29
   ATP + glycerone → ADP + Dihydroxyacetone phosphate + H+  (cytosol)
   Genes: 471870.8.peg.2873 and 471870.8.peg.2874

115. glycerol-3-phosphate dehydrogenase (NADP), EC 1.1.1.94
   Glycerol 3-phosphate + NADP+ → Dihydroxyacetone phosphate + H+ + NADPH  (cytosol)
   Genes: 471870.8.peg.257

116. Glycerophosphodiester phosphodiesterase (Glycerophosphoethanolamine), EC 3.1.4.46
   sn-Glycero-3-phosphoethanolamine + H2O → Ethanolamine + Glycerol 3-phosphate + H+  (cytosol)
   Genes: 471870.8.peg.1486 or 471870.8.peg.1795 or 471870.8.peg.2559 or 471870.8.peg.2782

117. Glycerophosphodiester phosphodiesterase (Glycerophosphoglycerol), EC 3.1.4.46
   Glycerophosphoglycerol + H2O → Glycerol 3-phosphate + Glycerol + H+  (cytosol)
   Genes: 471870.8.peg.1486 or 471870.8.peg.1795 or 471870.8.peg.2559 or 471870.8.peg.2782

118. anteisoheptadecanoyl-Diacylglycerol kinase, EC 2.7.1.107
   1,2-Dianteisoheptadecanoyl-sn-glycerol + ATP → ADP + H+ + 1,2-dianteisoheptadecanoyl-sn-glycerol 3-phosphate (14-methyl-hexadecanoyl, anteiso-C17)  (cytosol)
   Genes: 471870.8.peg.2156

119. anteisopentadecanoyl-Diacylglycerol kinase, EC 2.7.1.107
   1,2-Dianteisopentadecanoyl-sn-glycerol + ATP → ADP + H+ + 1,2-dianteisopentadecanoyl-sn-glycerol 3-phosphate (12-methyl-tetradecanoyl, anteiso-C15)  (cytosol)
   Genes: 471870.8.peg.2156

120. isoheptadecanoyl-Diacylglycerol kinase, EC 2.7.1.107
   1,2-Diisoheptadecanoyl-sn-glycerol + ATP → ADP + H+ + 1,2-diisoheptadecanoyl-sn-glycerol 3-phosphate (15-methyl-hexadecanoyl, iso-C17)  (cytosol)
   Genes: 471870.8.peg.2156

121. isohexadecanoyl-Diacylglycerol kinase, EC 2.7.1.107
   1,2-Diisohexadecanoyl-sn-glycerol + ATP → ADP + H+ + 1,2-diisohexadecanoyl-sn-glycerol 3-phosphate (14-methyl-pentadecanoyl, iso-C16)  (cytosol)
   Genes: 471870.8.peg.2156

122. isopentadecanoyl-Diacylglycerol kinase, EC 2.7.1.107
   1,2-Diisopentadecanoyl-sn-glycerol + ATP → ADP + H+ + 1,2-diisopentadecanoyl-sn-glycerol 3-phosphate (13-methyl-tetradecanoyl, iso-C15)  (cytosol)
   Genes: 471870.8.peg.2156

123. isotetradecanoyl-Diacylglycerol kinase, EC 2.7.1.107
   1,2-Diisotetradecanoyl-sn-glycerol + ATP → ADP + H+ + 1,2-diisotetradecanoyl-sn-glycerol 3-phosphate (12-methyl-tridecanoyl, iso-C14)  (cytosol)
   Genes: 471870.8.peg.2156